One subsystem of EMBL GEMs Oceanococcus atlanticus 22II S10r2, a genome-scale metabolic model of Oceanococcus atlanticus 22II S10r2: 7 reactions and 9 genes.
The model file names no subsystems; reactions are grouped by the subsystem or pathway that their identifiers have in BiGG, VMH, KEGG or MetaCyc, so a group may be only a fragment of its pathway.

- L-Alanine ⇌ D-Alanine in the cytosol. Alanine racemase (EC 5.1.1.1), encoded by WP_083561032.1.
- D-Alanine + Flavin adenine dinucleotide oxidized + H2O → Flavin adenine dinucleotide reduced + Ammonium + Pyruvate in the cytosol. D-Amino acid dehydrogenase (EC 1.4.99.1), encoded by WP_083561961.1.
- 2-Oxoglutarate + L-Alanine ⇌ L-Glutamate + Pyruvate in the cytosol. L-alanine transaminase (EC 2.6.1.2), encoded by WP_083561219.1.
- 2-Oxoglutarate + L-Aspartate ⇌ L-Glutamate + Oxaloacetate in the cytosol. Aspartate transaminase (EC 2.6.1.1), encoded by WP_083560805.1 or WP_083562698.1 or WP_083562708.1.
- L-Asparagine + H2O → L-Aspartate + Ammonium in the cytosol. L-asparaginase (EC 3.5.1.38), encoded by WP_083559634.1.
- L-Aspartate + ATP + L-Glutamine + H2O → AMP + L-Asparagine + L-Glutamate + H+ + Diphosphate in the cytosol. Asparagine synthase (glutamine-hydrolysing) (EC 6.3.5.4), encoded by WP_083560136.1.
- L-Aspartate + H2O + O2 → Hydrogen peroxide + Ammonium + Oxaloacetate in the cytosol. L-aspartate oxidase (EC 1.4.3.2), encoded by WP_083561783.1.

Subsystem: Alanine and Aspartate Metabolism